# Quorum sensing - Bacillus cereus biovar anthracis CI
KEGG pathway bal02024
Organism: Bacillus cereus biovar anthracis CI (Prokaryotes > Bacteria > Bacilli > Bacillus)
Projected from a reference pathway through KEGG orthologs, so not all of it need apply to this organism.
Class: Cellular Processes > Cellular community - prokaryotes

Interactions and regulation (reference wiring, genes placed by orthology):
- BACI_c29610 [agrC] activates BACI_c29620 [agrA] by phosphorylation.
- BACI_c29620 [agrA] induces expression of BACI_c29620 [agrA] and BACI_c29610 [agrC].
- luxS is linked to R-THMF (relation type not given).
- R-THMF is linked to transcriptional regulator (relation type not given).
- transcriptional regulator represses expression of BACI_c29330 [lsrA], BACI_c29300 [lsrB], BACI_c29320 [lsrC], BACI_c29310 [lsrD], BACI_c29370 [lsrF], ydeV and transcriptional regulator.
- spo0F activates spo0A by phosphorylation.
- spo0B activates spo0A by phosphorylation.
- papR is linked to plcR via PapR peptide.
- plcR induces expression of plcR, papR, plcB, nheA/nheB/nheC, nprB and nprR.
- BACI_c37130 [nisK] activates BACI_c37140 [nisR] by phosphorylation.
- BACI_c37140 [nisR] induces expression of BACI_c37130 [nisK], BACI_c37140 [nisR], BACI_c37170 [nisF], BACI_c37160 [nisE] and BACI_c37150 [nisG].

Genes:
- luxS (BACI_c47910): S-ribosylhomocysteinase [K07173; EC 4.4.1.21]
- hfq1 (BACI_c16740): RNA-binding protein Hfq [K03666]
- hfq2 (BACI_c36620): RNA-binding protein Hfq [K03666]
- BACI_pCIXO101920: hypothetical protein [K03666]
- trpE (BACI_c12740): anthranilate synthase component I [K01657; EC 4.1.3.27]
- pabA2 (BACI_c12750): anthranilate synthase component II [K01658; EC 4.1.3.27]
- BACI_c29300: sugar ABC transporter, sugar-binding protein [K10555]
- BACI_c29320: sugar ABC transporter, permease [K10556]
- BACI_c29310: sugar ABC transporter, permease [K10557]
- BACI_c29330: sugar ABC transporter, ATP-binding protein [K10558]
- ydeV (BACI_c29350): carbohydrate kinase, FGGY family [K11216; EC 2.7.1.189]
- transcriptional regulator (BACI_c29340): possible deoxyribonucleoside regulator [K11531]
- BACI_c29370: fructose-bisphosphate aldolase, putative [K08321; EC 2.3.1.245]
- BACI_c19090: branched-chain amino acid ABC transporter, substrate-binding protein [K01999]
- livH (BACI_c19120): branched-chain amino acid ABC transporter, permease [K01997]
- livM (BACI_c19130): branched chain amino acid ABC transporter, permease [K01998]
- livG (BACI_c19100): branched-chain amino acid ABC transporter, ATP-binding protein [K01995]
- livF (BACI_c19110): branched-chain amino acid ABC transporter, ATP-binding protein [K01996]
- BACI_c34120: metallo-beta-lactamase family protein [K13075; EC 3.1.1.81]
- fadD2 (BACI_c11280): acyl-CoA synthase [K01897; EC 6.2.1.3]
- lcfA (BACI_c45180): acyl-CoA synthase [K01897; EC 6.2.1.3]
- BACI_c33480: putative GTP cyclohydrolase II [K01497; EC 3.5.4.25]
- BACI_c33470: riboflavin biosynthesis protein ribD [K11752; EC 3.5.4.26, 1.1.1.193]
- ribD' (BACI_c40810): riboflavin biosynthesis protein contains C-terminal domain of RibD [K11752; EC 3.5.4.26, 1.1.1.193]
- BACI_c23500: conserved membrane protein [K09936]
- BACI_c23520: hypothetical membrane protein [K09936]
- BACI_c34090: conserved hypothetical protein [K09936]
- BACI_c29610: probable histidine kinase [K07706; EC 2.7.13.3]
- BACI_c29620: response regulator [K07707]
- clo (BACI_c32520): thiol-activated cytolysin [K11031]
- BACI_c05810: probable response regulator [K14983]
- oppA1 (BACI_c02280): oligopeptide ABC transporter, oligopeptide-binding protein [K15580]
- oppA2 (BACI_c02330): oligopeptide ABC transporter, oligopeptide-binding protein [K15580]
- oppA8 (BACI_c12170): oligopeptide ABC transporter, oligopeptide-binding protein, N-terminal domain protein [K15580]
- oppA10 (BACI_c18190): oligopeptide ABC transporter, oligopeptide-binding protein [K15580]
- oppA11 (BACI_c18550): oligopeptide ABC transporter, oligopeptide-binding protein [K15580]
- oppA12 (BACI_c20030): oligopeptide ABC transporter, oligopeptide-binding protein [K15580]
- oppA13 (BACI_c28160): oligopeptide ABC transporter, oligopeptide-binding protein [K15580]
- BACI_c35260: putative oligopeptide ABC transporter, oligopeptide-binding protein [K15580]
- BACI_c35270: putative oligopeptide ABC transporter, oligopeptide-binding protein [K15580]
- BACI_c35310: putative oligopeptide ABC transporter, oligopeptide-binding protein [K15580]
- BACI_pCIXO200880: extracellular solute-binding protein family 5 [K15580]
- oppB6 (BACI_c12190): oligopeptide ABC transporter, permease [K15581]
- oppC6 (BACI_c12200): oligopeptide ABC transporter, permease [K15582]
- oppD5 (BACI_c12210): oligopeptide ABC transporter, ATP-binding protein [K15583]
- oppF5 (BACI_c12220): oligopeptide ABC transporter, ATP-binding protein [K10823]
- oppA3 (BACI_c02340): oligopeptide ABC transporter, oligopeptide-binding protein [K02035]
- oppA4 (BACI_c02610): oligopeptide ABC transporter, oligopeptide-binding protein [K02035]
- oppA5 (BACI_c06660): oligopeptide ABC transporter, oligopeptide-binding protein [K02035]
- oppA7 (BACI_c09470): oligopeptide ABC transporter, oligopeptide-binding protein [K02035]
- oppA9 (BACI_c12260): oligopeptide ABC transporter, oligopeptide-binding protein [K02035]
- oppA15 (BACI_c44880): oligopeptide ABC transporter, oligopeptide-binding protein [K02035]
- oppB1 (BACI_c02240): oligopeptide ABC transporter, permease [K02033]
- oppB2 (BACI_c02620): oligopeptide ABC transporter, permease [K02033]
- oppB3 (BACI_c06680): oligopeptide ABC transporter, permease [K02033]
- oppB4 (BACI_c08380): oligopeptide ABC transporter, permease [K02033]
- oppB5 (BACI_c09480): oligopeptide ABC transporter, permease [K02033]
- BACI_c23410: oligopeptide transport system, permease [K02033]
- oppB8 (BACI_c44900): oligopeptide ABC transporter, permease [K02033]
- oppC1 (BACI_c02250): oligopeptide ABC transporter, permease [K02034]
- oppC2 (BACI_c02630): oligopeptide ABC transporter, permease [K02034]
- oppC3 (BACI_c06670): oligopeptide ABC transporter, permease [K02034]
- oppC4 (BACI_c08390): oligopeptide transport system, permease [K02034]
- oppC5 (BACI_c09490): oligopeptide ABC transporter, permease [K02034]
- oppC7 (BACI_c22320): oligopeptide transport system, permease [K02034]
- BACI_c23420: oligopeptide transport system, permease [K02034]
- oppC8 (BACI_c44890): oligopeptide transport system, permease [K02034]
- oppD1 (BACI_c02260): oligopeptide ABC transporter, ATP-binding protein [K02031]
- oppD2 (BACI_c02640): oligopeptide ABC transporter, ATP-binding protein [K02031]
- oppD3 (BACI_c06700): oligopeptide ABC transporter, ATP-binding protein [K02031]
- oppD4 (BACI_c09500): oligopeptide ABC transporter, ATP-binding protein [K02031]
- oppD6 (BACI_c44910): oligopeptide ABC transporter, ATP-binding protein [K02031]
- oppF1 (BACI_c02270): oligopeptide ABC transporter, ATP-binding protein [K02032]
- oppF2 (BACI_c02650): oligopeptide ABC transporter, ATP-binding protein [K02032]
- oppF3 (BACI_c06690): oligopeptide ABC transporter, ATP-binding protein [K02032]
- oppF4 (BACI_c09510): oligopeptide ABC transporter, ATP-binding protein [K02032]
- oppF6 (BACI_c44920): oligopeptide ABC transporter, ATP-binding protein [K02032]
- spoIIIJ1 (BACI_c50310): OxaA-like protein precursor [K03217]
- spoIIIJ2 (BACI_c54920): stage III sporulation protein J [K03217]
- comK (BACI_c11660): competence transcription factor [K02250]
- BACI_c52430: conserved hypothetical ComK-like transcription factor [K02250]
- secDF (BACI_c43980): protein-export membrane protein, subunit D and subunit F [K12257]
- secE (BACI_c01210): preprotein translocase, SecE subunit [K03073]
- BACI_c51130: hypothetical membrane protein [K03075]
- secY1 (BACI_c01570): preprotein translocase SecY1 [K03076]
- secY2 (BACI_c26990): preprotein translocase SecY2 [K03076]
- BACI_c44030: preprotein translocase, YajC subunit [K03210]
- BACI_c09230: preprotein translocase, SecA subunit [K03070; EC 7.4.2.8]
- secA (BACI_c51750): translocase [K03070; EC 7.4.2.8]
- BACI_c37990: recognition particle-docking protein [K03110]
- ftsY (BACI_c37970): signal recognition particle protein [K03106; EC 3.6.5.4]
- spo0F (BACI_c53310): stage 0 sporulation protein F [K02490]
- spo0B (BACI_c44280): sporulation initiation phosphotransferase [K06375; EC 2.7.-.-]
- spo0A (BACI_c41380): stage 0 sporulation protein A [K07699]
- papR (BACI_c53440): transcriptional activator for PlcR regulon [K20390]
- nprB (BACI_c50530): neutral protease B [K08777; EC 3.4.24.-]
- plcR (BACI_c53450): transcriptional activator [K20391]
- plcB (BACI_c06850): phosphatdylcholine-specific phospholipase C [K01114; EC 3.1.4.3]
- nheA (BACI_c18740): non-hemolytic enterotoxin lytic component L2 [K11033]
- nheB (BACI_c18750): non-hemolytic enterotoxin lytic component L1 [K11034]
- nheC (BACI_c18760): non-hemolytic enterotoxin C [K11034]
- nprR (BACI_c06070): transcriptional regulatory protein [K20480]
- BACI_c37130: predicted two-component sensor histidine kinase [K20487; EC 2.7.13.3]
- BACI_c37140: two-component response regulator [K20488]
- BACI_c37170: predicted ABC transporter, ATPase component [K20490]
- BACI_c37160: predicted transporter protein [K20491]
- BACI_c37150: putative permease [K20492]
